A KEGG organism pathway
Organism: Aquipluma nitroreducens (Prokaryotes > Bacteria > Bacteroidota > Aquipluma)
Genes are placed on KEGG's reference pathway by orthology. The organism may not use every step.

[Genes]
- AQPE_0049: DNA ligase [K01972; EC 6.5.1.2]
- AQPE_0506: DNA polymerase III alpha subunit [K02337; EC 2.7.7.7]
- AQPE_1882: DNA polymerase III alpha subunit [K02337; EC 2.7.7.7]
- AQPE_4218: DNA polymerase III beta subunit [K02338; EC 2.7.7.7]
- AQPE_3279: DNA polymerase III delta subunit [K02340; EC 2.7.7.7]
- AQPE_2653: DNA polymerase III delta prime subunit [K02341; EC 2.7.7.7]
- AQPE_4219: DNA Pol III Epsilon Chain [K02342; EC 2.7.7.7]
- AQPE_3862: DNA polymerase III subunits gamma and tau [K02343; EC 2.7.7.7]
- AQPE_3250: single-strand DNA-binding protein [K03111]
- AQPE_3110: DNA mismatch repair protein MutS [K03555]
- AQPE_3107: DNA mismatch repair protein MutL [K03572]
- AQPE_3307: exodeoxyribonuclease VII large subunit [K03601; EC 3.1.11.6]
- AQPE_3308: exodeoxyribonuclease VII small subunit [K03602; EC 3.1.11.6]
- AQPE_0407: ATP-dependent DNA helicase UvrD/PcrA, clostridial paralog 2 [K03657; EC 5.6.2.4]
- AQPE_1191: ATP-dependent DNA helicase UvrD/PcrA [K03657; EC 5.6.2.4]
- AQPE_0500: DNA mismatch repair protein MutS2 [K07456]
- AQPE_3505: single-stranded-DNA-specific exonuclease [K07462; EC 3.1.-.-]

The pathway described above: Mismatch repair - Aquipluma nitroreducens
KEGG pathway anf03430
Class: Genetic Information Processing > Replication and repair
